Cholesterol metabolism - Balaenoptera acutorostrata scammoni (minke whale)
KEGG pathway bacu04979
Organism: Balaenoptera acutorostrata scammoni (minke whale) (Eukaryotes > Animals > Mammals > Artiodactyla)
Projected from a reference pathway through KEGG orthologs, so not all of it need apply to this organism.
Class: Organismal Systems > Digestive system

Cholesterol is an essential component of mammalian cell membranes as well as a precursor of bile acids, vitamin D and steroid hormones. Cholesterol homeostasis in humans is regulated by well-balanced mechanisms of intestinal uptake, endogenous synthesis, transport in lipoprotein particles, and biliary excretion. Its abnormal metabolism can lead to increased risk for various endocrine disorders and cardiovascular diseases.

## Interactions and regulation (reference wiring, genes placed by orthology)
- Key: -> activation, -| inhibition, => induced expression, =| repressed expression, --- binding, -+- dissociation, ..> indirect effect, -/- lost interaction, ... state change.
- APOC2 -> LPL
- ABCA1 --- APOA1
- APOA1 -> LCAT
- APOH -> LPL
- ANGPTL8 -> ANGPTL3/ANGPTL4
- ANGPTL3/ANGPTL4 -| LPL
- APOA1 --- ABCA1
- APOB --- SORT1; LDLR
- PCSK9 -| LDLR (binding/association)
- LDLRAP1 --- LDLR
- APOE --- LRP1/LRP2
- LRPAP1 -| LRP1/LRP2
- MYLIP ubiquitinates LDLR
- STARD3 --- VAPA/VAPB
- NPC1 --- OSBPL5
- STARD3 --- VDAC1 group (VDAC1, VDAC2, VDAC3, LOC130705064, LOC103004908, LOC103012727)
- VDAC1 group --- TSPO/TSPO2
- TSPO/TSPO2 --- VDAC1 group
- VDAC1 group --- STAR
- SORT1 --- APOB

## Genes
- 102999025: sterol 26-hydroxylase, mitochondrial-like [K00488; EC 1.14.15.15]
- 102998844: cholesterol 7-alpha-monooxygenase-like [K00489; EC 1.14.14.23]
- SOAT2 (103005265): sterol O-acyltransferase 2 [K00637; EC 2.3.1.26]
- SOAT1 (103019063): sterol O-acyltransferase 1 [K00637; EC 2.3.1.26]
- LCAT (103016695): lecithin-cholesterol acyltransferase [K00650; EC 2.3.1.43]
- LIPA (103018305): lipase A, lysosomal acid type [K01052; EC 3.1.1.13]
- LPL (103005101): lipoprotein lipase-like [K01059; EC 3.1.1.34]
- APOE (103004452): apolipoprotein E [K04524]
- LRP1 (103012318): LDL receptor related protein 1 [K04550]
- ABCA1 (103004596): ATP-binding cassette, sub-family A (ABC1), member 1 [K05641]
- ABCB11 (103003695): ATP binding cassette subfamily B member 11 [K05664]
- ABCG5 (103011294): ATP binding cassette subfamily G member 5 [K05683]
- ABCG8 (103011013): ATP binding cassette subfamily G member 8 [K05684]
- TSPO (103015064): translocator protein [K05770]
- TSPO2 (103016512): translocator protein 2 [K05770]
- VDAC1 (103017981): voltage dependent anion channel 1 [K05862]
- LOC130705064 (130705064): voltage-dependent anion channel protein 1 [K05862]
- VAPA (103020773): VAMP associated protein A [K06096]
- LRP2 (103004235): LDL receptor related protein 2 [K06233]
- LOC103018708 (103018708): platelet glycoprotein 4-like [K06259]
- LOC103019875 (103019875): platelet glycoprotein 4-like [K06259]
- APOA1 (103019302): apolipoprotein A1 [K08757]
- APOA2 (103011894): apolipoprotein A2 [K08758]
- APOC3 (103018837): apolipoprotein C-III [K08759]
- APOA4 (103018571): apolipoprotein A-IV [K08760]
- PLTP (103018142): phospholipid transfer protein [K08761]
- ANGPTL4 (103008585): angiopoietin like 4 [K08767]
- MYLIP (103015572): myosin regulatory light chain interacting protein [K10637; EC 2.3.2.27]
- VAPB (103006410): VAMP associated protein B and C [K10707]
- NPC1 (103006970): NPC intracellular cholesterol transporter 1 [K12385]
- SORT1 (103011580): sortilin [K12388]
- LDLR (103002602): low density lipoprotein receptor [K12473]
- LDLRAP1 (103014922): low density lipoprotein receptor adaptor protein 1 [K12474]
- PCSK9 (103020139): proprotein convertase subtilisin/kexin type 9 [K13050; EC 3.4.21.-]
- NPC2 (103013562): NPC intracellular cholesterol transporter 2 [K13443]
- SCARB1 (103014321): scavenger receptor class B member 1 [K13885]
- NCEH1 (103021143): neutral cholesterol ester hydrolase 1 [K14349; EC 3.1.1.-]
- APOB (103008758): apolipoprotein B [K14462]
- VDAC2 (103000396): voltage dependent anion channel 2 [K15040]
- LOC103004908 (103004908): voltage-dependent anion channel protein 3 [K15041]
- LOC103012727 (103012727): voltage-dependent anion-selective channel protein 3-like [K15041]
- VDAC3 (103013826): voltage dependent anion channel 3 [K15041]
- STAR (103013722): steroidogenic acute regulatory protein, mitochondrial [K16931]
- APOH (103005002): apolipoprotein H [K17305]
- OSBPL5 (103017133): oxysterol binding protein like 5 [K20464]
- LIPC (103009931): lipase C, hepatic type [K22283; EC 3.1.1.3]
- LIPG (103008921): lipase G, endothelial type [K22284; EC 3.1.1.3]
- APOC2 (103005027): apolipoprotein C-II [K22287]
- ANGPTL3 (103009239): angiopoietin-like 3 [K22288]
- ANGPTL8 (103007216): angiopoietin-like 8 [K22289]
- LRPAP1 (103015081): alpha-2-macroglobulin receptor-associated protein [K22290]
- STARD3 (102999533): StAR related lipid transfer domain containing 3 [K22291]
- STARD3NL (103016638): STARD3 N-terminal like [K28800]
